Tyrosine metabolism - Pseudomonas azotoformans
KEGG pathway pazo00350
Organism: Pseudomonas azotoformans (Prokaryotes > Bacteria > other Gammaproteobacteria > Pseudomonas)
Projected from a reference pathway through KEGG orthologs, so not all of it need apply to this organism.
Class: Metabolism > Amino acid metabolism

## Tyrosine degradation, tyrosine => homogentisate (module M00044, complete in this genome)
(1) L-Tyrosine <=> 3-(4-Hydroxyphenyl)pyruvate. L-Tyrosine + 2-Oxoglutarate <=> 3-(4-Hydroxyphenyl)pyruvate + L-Glutamate (R00734, EC 2.6.1.1, 2.6.1.57, 2.6.1.9). Catalysed by aspartate aminotransferase: AYR47_17325, AYR47_21555; aspartate aminotransferase: AYR47_29000; histidinol-phosphate aminotransferase: AYR47_01530, AYR47_11795, AYR47_15380; aromatic-amino-acid transaminase: AYR47_27615.
(2) 3-(4-Hydroxyphenyl)pyruvate => Homogentisate. 3-(4-Hydroxyphenyl)pyruvate + Oxygen <=> Homogentisate + CO2 (R02521, EC 1.13.11.27). Catalysed by 4-hydroxyphenylpyruvate dioxygenase: AYR47_22715.
(3) Homogentisate => 4-Maleylacetoacetate. Homogentisate + Oxygen <=> 4-Maleylacetoacetate (R02519, EC 1.13.11.5). Catalysed by homogentisate 1,2-dioxygenase: AYR47_12415.
(4) 4-Maleylacetoacetate <=> 4-Fumarylacetoacetate (R03181, EC 5.2.1.2). Catalysed by maleylacetoacetate isomerase: AYR47_12425.
(5) 4-Fumarylacetoacetate => Acetoacetate + Fumarate. Acetoacetate + Fumarate <=> 4-Fumarylacetoacetate + H2O (R01364, EC 3.7.1.2). Catalysed by fumarylacetoacetase: AYR47_12420.

## Homoprotocatechuate degradation, homoprotocatechuate => 2-oxohept-3-enedioate (module M00533, complete in this genome)
(1) 3,4-Dihydroxyphenylacetate <=> 2-Hydroxy-5-carboxymethylmuconate semialdehyde. 3,4-Dihydroxyphenylacetate + Oxygen <=> 2-Hydroxy-5-carboxymethylmuconate semialdehyde (R03303, EC 1.13.11.15). Catalysed by 3,4-dihydroxyphenylacetate 2,3-dioxygenase: AYR47_26790.
(2) 2-Hydroxy-5-carboxymethylmuconate semialdehyde <=> 5-Carboxymethyl-2-hydroxymuconate. 2-Hydroxy-5-carboxymethylmuconate semialdehyde + NAD+ + H2O <=> 5-Carboxymethyl-2-hydroxymuconate + NADH + H+ (R04418, EC 1.2.1.60). Catalysed by 5-carboxymethyl-2-hydroxymuconic-semialdehyde dehydrogenase: AYR47_26785.
(3) 5-Carboxymethyl-2-hydroxymuconate <=> 5-Carboxy-2-oxohept-3-enedioate (R04379, EC 5.3.3.10). Catalysed by 5-carboxymethyl-2-hydroxymuconate isomerase: AYR47_14755, AYR47_26795.
(4) 5-Carboxy-2-oxohept-3-enedioate => 2-Hydroxyhepta-2,4-dienedioate. 5-Carboxy-2-oxohept-3-enedioate <=> 2-Hydroxyhepta-2,4-dienedioate + CO2 (R04380, EC 4.1.1.68). Catalysed by 5-oxopent-3-ene-1,2,5-tricarboxylate decarboxylase / 2-hydroxyhepta-2,4-diene-1,7-dioate isomerase: AYR47_26775, AYR47_26780.
(5) 2-Hydroxyhepta-2,4-dienedioate <=> 2-Oxohept-3-enedioate. 2-Oxohept-3-enedioate <=> 2-Hydroxyhepta-2,4-dienedioate (R04134, EC 5.3.3.-). Catalysed by 5-oxopent-3-ene-1,2,5-tricarboxylate decarboxylase / 2-hydroxyhepta-2,4-diene-1,7-dioate isomerase: AYR47_26775, AYR47_26780.

## Further reactions
3,4-Dihydroxyphenylacetaldehyde => 3,4-Dihydroxyphenylacetate. 3,4-Dihydroxyphenylacetaldehyde + NAD+ + H2O <=> 3,4-Dihydroxyphenylacetate + NADH + H+ (R03300, EC 1.2.1.39). Catalysed by phenylacetaldehyde dehydrogenase: AYR47_26875.
Tyramine => 4-Hydroxyphenylacetaldehyde. Tyramine + H2O + Oxygen <=> 4-Hydroxyphenylacetaldehyde + Ammonia + Hydrogen peroxide (R02382, EC 1.4.3.4). Catalysed by monoamine oxidase: AYR47_27090.
4-Hydroxyphenylacetaldehyde <=> 4-Hydroxyphenylacetate. 4-Hydroxyphenylacetaldehyde + NAD+ + H2O <=> 4-Hydroxyphenylacetate + NADH + H+ (R02695, EC 1.2.1.39). Catalysed by phenylacetaldehyde dehydrogenase: AYR47_26875.
3-Fumarylpyruvate => Pyruvate + Fumarate. 3-Fumarylpyruvate + H2O <=> Fumarate + Pyruvate (R01085, EC 3.7.1.20). Catalysed by fumarylpyruvate hydrolase: AYR47_19845.
4-Hydroxyphenylacetate => 3,4-Dihydroxyphenylacetate. 4-Hydroxyphenylacetate + Oxygen + NADH + H+ <=> 3,4-Dihydroxyphenylacetate + NAD+ + H2O (R02698, EC 1.14.14.9). Catalysed by 4-hydroxyphenylacetate 3-hydroxylase, reductase component: AYR47_26865; 4-hydroxyphenylacetate 3-monooxygenase: AYR47_26870.
2-Hydroxyhepta-2,4-dienedioate => 2,4-Dihydroxyhept-2-enedioate. 2-Hydroxyhepta-2,4-dienedioate + H2O <=> 2,4-Dihydroxyhept-2-enedioate (R06897, EC 4.2.1.-). Catalysed by 2-oxo-hept-3-ene-1,7-dioate hydratase: AYR47_26805.
2,4-Dihydroxyhept-2-enedioate => Succinate semialdehyde. Succinate semialdehyde + Pyruvate <=> 2,4-Dihydroxyhept-2-enedioate (R01647, EC 4.1.2.52). Catalysed by 4-hydroxy-2-oxoheptanedioate aldolase: AYR47_21465, AYR47_26810.
Succinate semialdehyde => Succinate. Succinate semialdehyde + NAD+ + H2O <=> Succinate + NADH + H+ (R00713, EC 1.2.1.16). Catalysed by succinate-semialdehyde dehydrogenase / glutarate-semialdehyde dehydrogenase: gabD (AYR47_08050), gabD (AYR47_21275), gabD (AYR47_21695).
Succinate semialdehyde => Succinate. Succinate semialdehyde + NADP+ + H2O <=> Succinate + NADPH + H+ (R00714, EC 1.2.1.16, 1.2.1.79). Catalysed by succinate-semialdehyde dehydrogenase / glutarate-semialdehyde dehydrogenase: gabD.
2-Oxohept-3-enedioate => 2,4-Dihydroxyhept-2-enedioate. 2-Oxohept-3-enedioate + H2O <=> 2,4-Dihydroxyhept-2-enedioate (R04132, EC 4.2.1.-). Catalysed by 2-oxo-hept-3-ene-1,7-dioate hydratase: AYR47_26805.
Dopamine => 3,4-Dihydroxyphenylacetaldehyde. Dopamine + H2O + Oxygen <=> 3,4-Dihydroxyphenylacetaldehyde + Ammonia + Hydrogen peroxide (R04300, EC 1.4.3.4). Catalysed by monoamine oxidase: AYR47_27090.
3-Methoxytyramine => 3-Methoxy-4-hydroxyphenylacetaldehyde. 3-Methoxytyramine + H2O + Oxygen <=> 3-Methoxy-4-hydroxyphenylacetaldehyde + Hydrogen peroxide + Ammonia (R04890, EC 1.4.3.4). Catalysed by monoamine oxidase: AYR47_27090.
L-Noradrenaline => 3,4-Dihydroxymandelaldehyde. L-Noradrenaline + H2O + Oxygen <=> 3,4-Dihydroxymandelaldehyde + Ammonia + Hydrogen peroxide (R02532, EC 1.4.3.4). Catalysed by monoamine oxidase: AYR47_27090.
L-Normetanephrine => 3-Methoxy-4-hydroxyphenylglycolaldehyde. L-Normetanephrine + H2O + Oxygen <=> 3-Methoxy-4-hydroxyphenylglycolaldehyde + Ammonia + Hydrogen peroxide (R04893, EC 1.4.3.4). Catalysed by monoamine oxidase: AYR47_27090.
L-Adrenaline => 3,4-Dihydroxymandelaldehyde. L-Adrenaline + H2O + Oxygen <=> 3,4-Dihydroxymandelaldehyde + Methylamine + Hydrogen peroxide (R02919, EC 1.4.3.4). Catalysed by monoamine oxidase: AYR47_27090.
L-Metanephrine => 3-Methoxy-4-hydroxyphenylglycolaldehyde. L-Metanephrine + H2O + Oxygen <=> 3-Methoxy-4-hydroxyphenylglycolaldehyde + Hydrogen peroxide + Methylamine (R04894, EC 1.4.3.4). Catalysed by monoamine oxidase: AYR47_27090.
3,4-Dihydroxyphenylethyleneglycol <=> 3,4-Dihydroxymandelaldehyde. 3,4-Dihydroxyphenylethyleneglycol + NAD+ <=> 3,4-Dihydroxymandelaldehyde + NADH + H+ (R04880, EC 1.1.1.1). Catalysed by S-(hydroxymethyl)glutathione dehydrogenase / alcohol dehydrogenase: AYR47_13675; alcohol dehydrogenase: AYR47_14300.

## Modules complete in this genome
Tyrosine degradation, tyrosine => homogentisate (M00044)
Homoprotocatechuate degradation, homoprotocatechuate => 2-oxohept-3-enedioate (M00533)
